Biosynthesis of various antibiotics - Brachybacterium ginsengisoli
KEGG pathway bgg00998
Organism: Brachybacterium ginsengisoli (Prokaryotes > Bacteria > Actinomycetota > Brachybacterium)
Genes are placed on KEGG's reference pathway by orthology. The organism may not use every step.
Class: Metabolism > Biosynthesis of other secondary metabolites

[Reactions]
* Anthraniloyl-CoA => 2-Methylquinolin-4-ol. Anthraniloyl-CoA + 2 Malonyl-CoA <=> 2-Methylquinolin-4-ol + 3 CO2 + 3 CoA (R12049, EC 2.3.1.-). Catalysed by acyl carrier protein: CFK41_08380.
* O-Phospho-L-serine => N-[(2S)-2-Amino-2-carboxyethyl]-L-glutamate. O-Phospho-L-serine + L-Glutamate <=> N-[(2S)-2-Amino-2-carboxyethyl]-L-glutamate + Orthophosphate (R11705, EC 2.5.1.140). Catalysed by N-(2-amino-2-carboxyethyl)-L-glutamate synthase: CFK41_14970.
